A KEGG organism pathway
Organism: Christensenella minuta (Prokaryotes > Bacteria > Clostridia > Christensenella)
The steps and any description are KEGG's general ones. This genome's genes are matched to them by orthology.

[Reactions]
* CDP-choline + (FucNAc4N)1 (GalNAc)2 (Glc)1 (Rib-ol)1 (P)1 (PP-Und)1 => (Cho)1 (FucNAc4N)1 (GalNAc)2 (Glc)1 (Rib-ol)1 (P)2 (PP-Und)1. CDP-choline + G13199 <=> CMP + G13200 (R12821, EC 2.7.8.-). Catalysed by lipopolysaccharide cholinephosphotransferase: B1H56_01030.
* di-trans,poly-cis-Undecaprenyl diphosphate => di-trans,poly-cis-Undecaprenyl phosphate. di-trans,poly-cis-Undecaprenyl diphosphate + H2O <=> di-trans,poly-cis-Undecaprenyl phosphate + Orthophosphate (R05627, EC 3.6.1.27). Catalysed by undecaprenyl-diphosphatase: B1H56_11470.
* UDP-N-acetyl-D-glucosamine + di-trans,poly-cis-Undecaprenyl phosphate => N-Acetyl-alpha-D-glucosaminyl-diphospho-ditrans,octacis-undecaprenol. UDP-N-acetyl-D-glucosamine + di-trans,poly-cis-Undecaprenyl phosphate <=> N-Acetyl-alpha-D-glucosaminyl-diphospho-ditrans,octacis-undecaprenol + UMP (R12859, EC 2.7.8.33). Catalysed by UDP-GlcNAc:undecaprenyl-phosphate/decaprenyl-phosphate GlcNAc-1-phosphate transferase: B1H56_04705.
* UDP-D-glucose + 1,2-Diacyl-sn-glycerol => beta-Glc-DAG. UDP-D-glucose + 1,2-Diacyl-sn-glycerol <=> UDP + beta-Glc-DAG (R12898, EC 2.4.1.315). Catalysed by processive 1,2-diacylglycerol beta-glucosyltransferase: B1H56_06375.
* UDP-D-glucose + beta-Glc-DAG => Glc2-DAG. UDP-D-glucose + beta-Glc-DAG <=> UDP + Glc2-DAG (R12899, EC 2.4.1.315). Catalysed by processive 1,2-diacylglycerol beta-glucosyltransferase: B1H56_06375.

[Other genes on the map]
* B1H56_08790: LytR family transcriptional regulator [K01005; EC 2.7.8.-]
* B1H56_08795: LytR family transcriptional regulator [K01005; EC 2.7.8.-]
* B1H56_09835: LytR family transcriptional regulator [K01005; EC 2.7.8.-]

Name of this pathway: Teichoic acid biosynthesis - Christensenella minuta
KEGG pathway cmiu00552
Class: Metabolism > Glycan biosynthesis and metabolism
